Thiamine biosynthesis in Limosilactobacillus reuteri sub reuteri DSM 20016

Genome GCF_000016825.1 (Bacilli); 5 of 11 orthologous groups present.

- ThiD, Hydroxymethylpyrimidine/phosphomethylpyrimidine kinase (COG0351; EC 2.7.1.49;EC 2.7.4.7): LREU_RS05335 (WP_012390570.1, 272 aa), LREU_RS06650 (WP_003668522.1, 271 aa)
- ThiE, Thiamine monophosphate synthase (COG0352; EC 2.5.1.3): LREU_RS05340 (WP_003667687.1, 215 aa)
- ThiI, Adenylyl- and sulfurtransferase ThiI (COG0301; EC 2.8.1.4): LREU_RS02625 (WP_003667593.1, 406 aa)
- ThiM, Hydroxyethylthiazole kinase (COG2145; EC 2.7.1.50): LREU_RS05330 (WP_003667689.1, 269 aa)
- ThiN, Thiamine pyrophosphokinase (COG1564; EC 2.7.6.2): LREU_RS06120 (WP_003668380.1, 216 aa)
Not found in this genome: ThiC (COG0422), ThiS (COG2104), ThiG (COG2022), ThiH (COG1060), ThiL (COG0611), ThiR (COG1992)
